Organism: Actinidia chinensis
Source: MapMan bin assignment (PLAZA 5.0)

Component RPSa (3):
Actinidia21820, Actinidia26005, Actinidia31154

Component RPS9 (5):
Actinidia04035, Actinidia06085, Actinidia07839, Actinidia19044, Actinidia34990

Component RPS10 (2):
Actinidia18540 Actinidia28352

Component RPS11 (5):
Actinidia21917, Actinidia22319, Actinidia04239, Actinidia22316, Actinidia13214

Component RPS12 (3):
Actinidia18242, Actinidia25460, Actinidia36883

Component RPS13 (5):
Actinidia13560, Actinidia25030, Actinidia31400, Actinidia31791, Actinidia33473

Component RPS14 (4):
Actinidia39568, Actinidia19519, Actinidia05409, Actinidia07690

Component RPS15 (4):
Actinidia04480, Actinidia05466, Actinidia08445, Actinidia40088

Component RPS15a (5):
Actinidia07711, Actinidia37233, Actinidia26733, Actinidia29211, Actinidia32133

Component RPS16 (2):
Actinidia40167, Actinidia00428

Component RPS17 (2):
Actinidia07931 Actinidia06170

Component RPS2 (3):
Actinidia09339, Actinidia09342, Actinidia38551

Component RPS18 (2):
Actinidia00774 Actinidia24903

Component RPS19 (3):
Actinidia35029, Actinidia09251, Actinidia19005

Component RPS20 (4):
Actinidia03080 Actinidia13561 Actinidia25028 Actinidia31790

Component RPS21 (2):
Actinidia00026, Actinidia24834

Component RPS23 (5):
Actinidia11226, Actinidia13104, Actinidia03027, Actinidia05270, Actinidia38247

Component RPS24 (3):
Actinidia09123 Actinidia00772 Actinidia21122

Component RPS25 (3):
Actinidia27887, Actinidia00537, Actinidia17806

Component RPS26 (4):
Actinidia23172, Actinidia23843, Actinidia34490, Actinidia11618

Component RPS27a (4):
Actinidia15061 Actinidia06387 Actinidia18496 Actinidia13496

Component RPS3 (3):
Actinidia30203, Actinidia38468, Actinidia39672

Component RPS30 (1):
Actinidia07460

Associated component RACK1 (3):
Actinidia35111, Actinidia18910, Actinidia35112

Component RPS3a (3):
Actinidia08471, Actinidia23536, Actinidia40124

Component RPS4 (2):
Actinidia20757, Actinidia29076

Component RPS6 (5):
Actinidia06541, Actinidia19995, Actinidia28850, Actinidia29596, Actinidia30834

Component RPS7 (2):
Actinidia17638, Actinidia20620

Component RPS8 (4):
Actinidia00104, Actinidia05041, Actinidia23375, Actinidia39079

MapMan bin: Protein biosynthesis > ribosome biogenesis > small ribosomal subunit (SSU) > SSU proteome
Identifier: 17.1.3.1
Parent bin: Protein biosynthesis > ribosome biogenesis > small ribosomal subunit (SSU)
Child terms with annotated genes: Protein biosynthesis > ribosome biogenesis > small ribosomal subunit (SSU) > SSU proteome > component RPSa (3); Protein biosynthesis > ribosome biogenesis > small ribosomal subunit (SSU) > SSU proteome > component RPS9 (5); Protein biosynthesis > ribosome biogenesis > small ribosomal subunit (SSU) > SSU proteome > component RPS10 (2); Protein biosynthesis > ribosome biogenesis > small ribosomal subunit (SSU) > SSU proteome > component RPS11 (5); Protein biosynthesis > ribosome biogenesis > small ribosomal subunit (SSU) > SSU proteome > component RPS12 (3); Protein biosynthesis > ribosome biogenesis > small ribosomal subunit (SSU) > SSU proteome > component RPS13 (5); Protein biosynthesis > ribosome biogenesis > small ribosomal subunit (SSU) > SSU proteome > component RPS14 (4); Protein biosynthesis > ribosome biogenesis > small ribosomal subunit (SSU) > SSU proteome > component RPS15 (4); Protein biosynthesis > ribosome biogenesis > small ribosomal subunit (SSU) > SSU proteome > component RPS15a (5); Protein biosynthesis > ribosome biogenesis > small ribosomal subunit (SSU) > SSU proteome > component RPS16 (2); Protein biosynthesis > ribosome biogenesis > small ribosomal subunit (SSU) > SSU proteome > component RPS17 (2); Protein biosynthesis > ribosome biogenesis > small ribosomal subunit (SSU) > SSU proteome > component RPS2 (3); Protein biosynthesis > ribosome biogenesis > small ribosomal subunit (SSU) > SSU proteome > component RPS18 (2); Protein biosynthesis > ribosome biogenesis > small ribosomal subunit (SSU) > SSU proteome > component RPS19 (3); Protein biosynthesis > ribosome biogenesis > small ribosomal subunit (SSU) > SSU proteome > component RPS20 (4); Protein biosynthesis > ribosome biogenesis > small ribosomal subunit (SSU) > SSU proteome > component RPS21 (2); Protein biosynthesis > ribosome biogenesis > small ribosomal subunit (SSU) > SSU proteome > component RPS23 (5); Protein biosynthesis > ribosome biogenesis > small ribosomal subunit (SSU) > SSU proteome > component RPS24 (3); Protein biosynthesis > ribosome biogenesis > small ribosomal subunit (SSU) > SSU proteome > component RPS25 (3); Protein biosynthesis > ribosome biogenesis > small ribosomal subunit (SSU) > SSU proteome > component RPS26 (4); Protein biosynthesis > ribosome biogenesis > small ribosomal subunit (SSU) > SSU proteome > component RPS27a (4); Protein biosynthesis > ribosome biogenesis > small ribosomal subunit (SSU) > SSU proteome > component RPS3 (3); Protein biosynthesis > ribosome biogenesis > small ribosomal subunit (SSU) > SSU proteome > component RPS30 (1); Protein biosynthesis > ribosome biogenesis > small ribosomal subunit (SSU) > SSU proteome > associated component RACK1 (3); Protein biosynthesis > ribosome biogenesis > small ribosomal subunit (SSU) > SSU proteome > component RPS3a (3); Protein biosynthesis > ribosome biogenesis > small ribosomal subunit (SSU) > SSU proteome > component RPS4 (2); Protein biosynthesis > ribosome biogenesis > small ribosomal subunit (SSU) > SSU proteome > component RPS6 (5); Protein biosynthesis > ribosome biogenesis > small ribosomal subunit (SSU) > SSU proteome > component RPS7 (2); Protein biosynthesis > ribosome biogenesis > small ribosomal subunit (SSU) > SSU proteome > component RPS8 (4)
